cutin biosynthesis

Organism: Setaria italica
Source: SetariaCyc table of 20230103 (computationally predicted pathway/genome database)

Reactions in order:
1. oleoyl-CoA + H2O => H+ + oleate + coenzyme A (EC 3.1.2.2; RXN-9666)
   enzyme: palmitoyl-CoA hydrolase, encoded by Seita.2G127500, Seita.2G275400, Seita.8G252300, Seita.3G000900, Seita.7G195600, Seita.7G103400, Seita.5G008500, Seita.5G312400, Seita.5G404100
2. oleate + dioxygen + a reduced [NADPH-hemoprotein reductase] => 18-hydroxyoleate + an oxidized [NADPH-hemoprotein reductase] + H2O (EC 1.14.14.80; RXN-16400)
   enzyme: oleate 18-hydroxylase, encoded by Seita.9G526100
   enzyme: long-chain fatty acid omega-monooxygenase, encoded by Seita.2G061500, Seita.8G033000, Seita.3G224200, Seita.7G323700, Seita.7G197000, Seita.1G265100, Seita.5G388600, Seita.5G351900, Seita.5G386300
3. 18-hydroxyoleate + NADP+ => 18-oxo-oleate + NADPH + H+ (EC 1.1.1; RXN-16416)
   enzyme: 18-hydroxyoleate dehydrogenase, encoded by Seita.9G347800, Seita.9G565000, Seita.1G271600, Seita.6G138200, Seita.7G205900, Seita.2G186600
4. 18-oxo-oleate + NADP+ + H2O => α,ω-9Z-octadecenedioate + NADPH + 2 H+ (EC 1.2.1; RXN-16417)
   no enzyme is linked to this step in the database
5. a hydroperoxy-fatty-acyl-[lipid] + oleate => 9,10-epoxystearate + a hydroxy-fatty-acyl-[lipid] (EC 1.11.2.3; RXN-9804)
   no enzyme is linked to this step in the database
   follows step 1
6. 9,10-epoxystearate + dioxygen + a reduced [NADPH-hemoprotein reductase] => 9,10-epoxy-18-hydroxystearate + H2O + an oxidized [NADPH-hemoprotein reductase] (EC 1.14.14.80; RXN-9805)
   enzyme: long-chain fatty acid omega-monooxygenase, encoded by Seita.2G061500, Seita.8G033000, Seita.3G224200, Seita.7G323700, Seita.7G197000, Seita.1G265100, Seita.5G388600, Seita.5G351900, Seita.5G386300
7. a hydroperoxy-fatty-acyl-[lipid] + 18-hydroxyoleate => 9,10-epoxy-18-hydroxystearate + a hydroxy-fatty-acyl-[lipid] (EC 1.11.2.3; RXN-1064)
   no enzyme is linked to this step in the database
   follows step 2
8. 9,10-epoxy-18-hydroxystearate + H2O => 9,10,18-trihydroxystearate (EC 3.3.2; RXN-1065)
   no enzyme is linked to this step in the database
   follows step 6
9. 9,10-epoxystearate + H2O => (9R,10S)-dihydroxystearate (EC 3.3.2; RXN-9806)
   no enzyme is linked to this step in the database
   follows step 5
10. (9R,10S)-dihydroxystearate + dioxygen + a reduced [NADPH-hemoprotein reductase] => 9,10,18-trihydroxystearate + H2O + an oxidized [NADPH-hemoprotein reductase] (EC 1.14.14.80; RXN-9807)
   enzyme: long-chain fatty acid omega-monooxygenase, encoded by Seita.2G061500, Seita.8G033000, Seita.3G224200, Seita.7G323700, Seita.7G197000, Seita.1G265100, Seita.5G388600, Seita.5G351900, Seita.5G386300
11. palmitoyl-CoA + H2O => H+ + palmitate + coenzyme A (EC 3.1.2.2; PALMITOYL-COA-HYDROLASE-RXN)
   enzyme: palmitoyl-CoA thioesterase, encoded by Seita.5G406000, Seita.2G275400, Seita.7G195600
   enzyme: palmitoyl-CoA hydrolase, encoded by Seita.2G127500, Seita.8G252300, Seita.3G000900, Seita.7G103400, Seita.5G008500, Seita.5G312400, Seita.5G404100
12. palmitate + dioxygen + a reduced [NADPH-hemoprotein reductase] => 16-hydroxypalmitate + an oxidized [NADPH-hemoprotein reductase] + H2O (EC 1.14.14.80; RXN-16398)
   enzyme: palmitate ω-hydroxylase, encoded by Seita.9G526100
   enzyme: long-chain fatty acid omega-monooxygenase, encoded by Seita.2G061500, Seita.8G033000, Seita.3G224200, Seita.7G323700, Seita.7G197000, Seita.1G265100, Seita.5G388600, Seita.5G351900, Seita.5G386300
13. 16-hydroxypalmitate + NADP+ => H+ + 16-oxo-palmitate + NADPH (EC 1.1.1; RXN-9802)
   enzyme: 16-hydroxypalmitate dehydrogenase, encoded by Seita.9G347800, Seita.9G565000, Seita.1G271600, Seita.6G138200, Seita.7G205900, Seita.2G186600
14. 16-oxo-palmitate + NADP+ + H2O => 2 H+ + hexadecanedioate + NADPH (EC 1.2.1; RXN-9803)
   no enzyme is linked to this step in the database
15. 16-hydroxypalmitate + coenzyme A + ATP => 16-hydroxypalmitoyl-CoA + diphosphate + AMP (EC 6.2.1.3; RXN-16389)
   enzyme: long-chain-fatty-acid--CoA ligase, encoded by Seita.2G151800, Seita.8G153500, Seita.8G049100, Seita.8G028000, Seita.3G010200, Seita.3G051400, Seita.4G067400, Seita.7G289700, Seita.7G048000, Seita.7G322100, Seita.6G232700, Seita.5G272000, Seita.5G326700, Seita.5G248800
   follows step 12
16. 16-hydroxypalmitoyl-CoA + NADPH + dioxygen + H+ => 10,16-dihydroxypalmitoyl-CoA + NADP+ + H2O (EC 1.14.13; RXN-1062)
   enzyme: enzyme, encoded by Seita.5G098200, Seita.9G192600, Seita.9G192700, Seita.9G290600, Seita.1G165900, Seita.6G054500, Seita.6G061400, Seita.6G054100, Seita.7G053900, Seita.7G015600, Seita.8G150400, Seita.2G175600, Seita.2G363600

Genes (53): Seita.2G127500, Seita.2G275400, Seita.8G252300, Seita.3G000900, Seita.7G195600, Seita.7G103400, Seita.5G008500, Seita.5G312400, Seita.5G404100, Seita.9G526100, Seita.2G061500, Seita.8G033000, Seita.3G224200, Seita.7G323700, Seita.7G197000, Seita.1G265100, Seita.5G388600, Seita.5G351900, Seita.5G386300, Seita.9G347800, Seita.9G565000, Seita.1G271600, Seita.6G138200, Seita.7G205900, Seita.2G186600, Seita.5G406000, Seita.2G151800, Seita.8G153500, Seita.8G049100, Seita.8G028000, Seita.3G010200, Seita.3G051400, Seita.4G067400, Seita.7G289700, Seita.7G048000, Seita.7G322100, Seita.6G232700, Seita.5G272000, Seita.5G326700, Seita.5G248800, Seita.5G098200, Seita.9G192600, Seita.9G192700, Seita.9G290600, Seita.1G165900, Seita.6G054500, Seita.6G061400, Seita.6G054100, Seita.7G053900, Seita.7G015600, Seita.8G150400, Seita.2G175600, Seita.2G363600

Identifier: PWY-321
Synonyms: cutin monomer biosynthesis
Pathway class: Epidermal Structures; Fatty Acid and Lipid Biosynthesis
Evidence in the reference record: experimental
References: PMID 18440267, 11493698, 17868380, 16404574

Summary (from the reference record of this pathway):
Above-ground epidermal surfaces of vascular plants are covered by a lipophilic layer known as the cuticle. The cuticle functions as a barrier to control the movement of gas, water and solute, as well as plant pathogens. Plant cuticles are composed of cutin and cuticular wax. Cutin is a polymer comprised of cutin monomers that are attached to each other by an ester linkage. Cutin monomers include C16 and C18 fatty acids and their derivatives, and glycerol. Among the fatty acid derivatives, ω-hydroxy-, polyhydroxy-, and epoxy-fatty acids are typical cutin monomers. α,ω-dicarboxylic acids are signatures of suberin (see suberin monomers biosynthesis), and are generally found in trace level in cutin. However, they count for more than 50% of cutin monomers in Arabidopsis. Among the enzymes characterized for the pathway, the Arabidopsis CYP86A8 and CYP94C1 both catalyze ω:-hydroxylation of fatty acids. However they displayed distinct substrate specificities. While, CYP86A8 was capable hydroxylate palmitate and stearate, but not expoxy fatty acids[PMID 11493698], CYP94C1 more effectively metabolized the latter[PMID 17868380]. A CYP P450 activity detected in soybean also had preference towards fatty acid epoxides.
